Glutathione metabolism in Hymenobacter aquaticus

Class: Sulfur metabolism. Proteins placed by automatic annotation (unreviewed entries).

Other members. Genes: ggt (E5K00_19480, A0A4Z0PXU9)
